Organism: Carex littledalei. Proteins placed by automatic annotation (unreviewed entries).

Other members. Genes: FCM35_KLT02969 (A0A833R137), FCM35_KLT03003 (A0A833R408)

Pathway: beta-alanine biosynthesis (amino-acid biosynthesis) in Carex littledalei.
